Organism: Caenorhabditis elegans

Inferred computationally, by protein orthology, from the curated human pathway; names of forms and residue numbers follow that pathway's proteins.

Steps (the source gives no order):

Reaction 1: Mitochondrial NUDT9 hydrolyses ADP-ribose to R5P and AMP
Equation: H2O + ADP-Rib → AMP + R5P + 2 H+
Takes place in: mitochondrial matrix
Catalyst: NUDT9, ADP-ribose diphosphatase activity (active unit: NUDT9-1 (ndx-6)) (EC 3.6.1.13)
Where:
  ADP-Rib = ADP-D-ribose(2-)
  R5P = D-ribofuranose 5-phosphate(2-)
  NUDT9 = complex of NUDT9-1 (ndx-6), 2 Mg2+
PMID: 12427752, 12948489

Reaction 2: NUDT18 hydrolyses 8-oxo-GDP to 8-oxo-GMP
Equation: 8-oxo-GDP(3-) + H2O → H+ + Pi + 8-oxo-GMP(2-)
Takes place in: cytosol
Catalyst: NUDT18-1 (ndx-1), 8-oxo-GDP phosphatase activity (EC 3.6.1.58)
PMID: 22556419

Reaction 3: NUDT18 hydrolyses 8-oxo-dGDP to 8-oxo-dGMP
Equation: H2O + 8-oxo-dGDP(3-) → H+ + Pi + 8-oxo-dGMP(2-)
Takes place in: cytosol
Catalyst: NUDT18-1 (ndx-1), 8-oxo-dGDP phosphatase activity (EC 3.6.1.58)
PMID: 22556419

Reaction 4: Cytosolic NUDT5 hydrolyses ADP-ribose to R5P and AMP
Equation: H2O + ADP-D-ribose → 2 H+ + R5P + AMP
Takes place in: cytosol
Catalyst: NUDT5 dimer, ADP-ribose diphosphatase activity (active unit: NUDT5 (ndx-2)) (EC 3.6.1.13)
Where:
  NUDT5 dimer = complex of 2 NUDT5 (ndx-2), 6 Mg2+
PMID: 18462755, 21389046, 17052728

Reaction 5: NUDT18 hydrolyses 8-oxo-dADP to 8-oxo-dAMP
Equation: H2O + 8-oxo-dADP(3-) → H+ + Pi + 8-oxo-dAMP(2-)
Takes place in: cytosol
Catalyst: NUDT18-1 (ndx-1), 8-hydroxy-dADP phosphatase activity
PMID: 22556419

Participating genes (3): ndx-1, ndx-2, ndx-6

Name of the pathway: Phosphate bond hydrolysis by NUDT proteins
Reactome R-CEL-2393930; GO: nucleobase-containing small molecule metabolic process (GO:0055086)

Part of: Purine catabolism

PMID: 22556419, 12427752, 15581572, 12948489, 20385596, 16378245